One subsystem of AGORA2 Serratia marcescens subsp marcescens Db11, a genome-scale metabolic model of Serratia marcescens subsp marcescens Db11, version 2.01: 19 reactions and 20 genes.

reaction | equation | compartment | EC | gene rule | PMID
formamidase | Formamide + H2O -> Formate + Ammonium | cytosol | 3.5.1.49 | - | -
Formate Dehydrogenase | Formate + NAD+ -> CO2 + NADH | cytosol | 1.2.1.2 | (g.245248.CDS.1631 or g.245248.CDS.1081) or g.245248.CDS.4405 or g.245248.CDS.4634 or g.245248.CDS.4539 or g.245248.CDS.2438 | -
Glycoaldehyde:CO2 ligase | CO2 + glycolaldehyde -> H+ + 3-hydroxypyruvate | cytosol | 4.1.1.40 | g.245248.CDS.708 | -
hydroxypyruvate isomerase | 3-hydroxypyruvate <-> 2-Hydroxy-3-oxopropanoate | cytosol | 5.3.1.22 | g.245248.CDS.66 | -
tartronate semialdehyde reductase irreversible | 2-Hydroxy-3-oxopropanoate + H+ + NADH -> D-glycerate + NAD+ | cytosol | - | g.245248.CDS.478 or g.245248.CDS.478 | -
Glycerate Kinase | ATP + D-glycerate -> D-Glycerate 2-phosphate + ADP + H+ | cytosol | 2.7.1.165, 2.7.1.31 | g.245248.CDS.1432 or g.245248.CDS.1792 | -
(R,R)-tartrate carboxy-lyase (D-glycerate-forming) | H+ + L-tartrate <-> CO2 + D-glycerate | cytosol | 4.1.1.73 | g.245248.CDS.3398 and g.245248.CDS.3398 | -
tartronate semialdehyde reductase, NADP | 2-Hydroxy-3-oxopropanoate + H+ + NADPH <-> D-glycerate + NADP+ | cytosol | 1.1.1.60 | g.245248.CDS.478 or g.245248.CDS.478 | -
glu-L[c]:ferredoxin oxidoreductase (transaminating) | Oxidized ferredoxin + 2 L-glutamate <-> 2-Oxoglutarate + Reduced ferredoxin + L-glutamine | cytosol | 1.4.7.1 | 615.1.peg.4920 | -
Glyoxylate synthase, reversible | CoA + H+ + L-malate <-> Acetyl-CoA + glyoxylate + H2O | cytosol | 2.3.3.9 | g.245248.CDS.3436 | -
Glyoxylate Oxidase | glyoxylate + H2O + NAD+ -> 2 H+ + NADH + oxalate(2-) | cytosol | - | g.245248.CDS.3057 or g.245248.CDS.2169 or g.245248.CDS.1250 or g.245248.CDS.1811 | -
lacaldehyde reductase (S-propane-1,2-diol forming) | H+ + (S)-lactaldehyde + NADH <-> (S)-propane-1,2-diol + NAD+ | cytosol | 1.1.1.77 | - | -
Phosphoglycolate Phosphatase | 2-phosphonatoglycolate(3-) + H2O -> glycolate + phosphate | cytosol | 3.1.3.18 | g.245248.CDS.3232 | -
Glycolate oxidase | glycolate + O2 -> glyoxylate + Hydrogen peroxide | cytosol | 1.1.3.15 | g.245248.CDS.1481 and unknown gene | -
Glycolate oxidase | glycolate + Ubiquinone-8 -> glyoxylate + Ubiquinol-8 | cytosol | 1.1.3.15 | unknown genes and g.245248.CDS.1481 | -
Glycolate oxidase | glycolate + Menaquinone 8 -> glyoxylate + Menaquinol 8 | cytosol | 1.1.3.15 | unknown gene and g.245248.CDS.1481 and unknown gene | -
Glycolate oxidase | 2-Demethylmenaquinone 8 + glycolate -> 2-Demethylmenaquinol 8 + glyoxylate | cytosol | 1.1.3.15 | g.245248.CDS.1481 and unknown genes | -
tartrate dehydrogenase | NAD+ + L-tartrate <-> H+ + NADH + Oxaloglycolate | cytosol | 1.1.1.93 | (g.245248.CDS.3398 and g.245248.CDS.3398) or g.245248.CDS.3398 | -
meso-Tartaric acid:NAD+ oxidoreductase | NAD+ + meso-Tartrate <-> H+ + NADH + Oxaloglycolate | cytosol | 1.1.1.93 | (g.245248.CDS.3398 and g.245248.CDS.3398) or g.245248.CDS.3398 | -

Subsystem: Glyoxylate and dicarboxylate metabolism